GMP biosynthesis in Ictidomys tridecemlineatus

Class: Purine metabolism. Proteins placed by automatic annotation (unreviewed entries).

Sub-pathway: GMP from XMP (L-Gln route)
Step 1 of 1: GMP synthase (glutamine-hydrolyzing) (EC 6.3.5.2). Genes: Gmps (I3NA61)
  XMP + L-glutamine + ATP + H2O = GMP + L-glutamate + AMP + diphosphate + 2 H(+) [RHEA:11680]

Not placed at a step:
Other members. Genes: Gmps (A0A287DEZ6)
